Protein lipoylation via exogenous pathway in Drosophila navojoa

Class: Protein modification. Proteins placed by automatic annotation (unreviewed entries).

Other members. Genes: AWZ03_002583 (A0A484BQ91)
